A KEGG organism pathway
Organism: Algoriphagus halophytocola (Prokaryotes > Bacteria > Bacteroidota > Algoriphagus)
Projected from a reference pathway through KEGG orthologs, so not all of it need apply to this organism.
Only part of this genome's gene assignments is listed here.

Reaction sequence 1 (genes listed for only part of it)
1. alpha-D-Glucose => alpha-D-Glucose 6-phosphate. ATP + alpha-D-Glucose <=> ADP + alpha-D-Glucose 6-phosphate (R01786, EC 2.7.1.2). Catalysed by glucokinase: OM944_18770.
2. alpha-D-Glucose 6-phosphate <=> D-Fructose 6-phosphate (R13199, EC 5.3.1.9). Catalysed by glucose-6-phosphate isomerase: pgi (OM944_17770).
3. D-Fructose 6-phosphate => D-Fructose 1,6-bisphosphate. ATP + D-Fructose 6-phosphate <=> ADP + D-Fructose 1,6-bisphosphate (R00756, EC 2.7.1.11). Catalysed by 6-phosphofructokinase 1: pfkA (OM944_01850), pfkA (OM944_05780).
4. D-Fructose 1,6-bisphosphate <=> Glycerone phosphate + D-Glyceraldehyde 3-phosphate (R01068, EC 4.1.2.13). Catalysed by fructose-bisphosphate aldolase, class II: fbaA (OM944_01845).
5. Glycerone phosphate <=> D-Glyceraldehyde 3-phosphate. D-Glyceraldehyde 3-phosphate <=> Glycerone phosphate (R01015, EC 5.3.1.1). Catalysed by triosephosphate isomerase (TIM): tpiA (OM944_11240).
6. D-Glyceraldehyde 3-phosphate <=> 3-Phospho-D-glyceroyl phosphate. D-Glyceraldehyde 3-phosphate + Orthophosphate + NAD+ <=> 3-Phospho-D-glyceroyl phosphate + NADH + H+ (R01061, EC 1.2.1.12). Catalysed by glyceraldehyde 3-phosphate dehydrogenase (phosphorylating): gap (OM944_01470), gap (OM944_16430).
7. 3-Phospho-D-glyceroyl phosphate <=> 3-Phospho-D-glycerate. Reaction R01512.
8. 3-Phospho-D-glycerate <=> 2-Phospho-D-glycerate. 2-Phospho-D-glycerate <=> 3-Phospho-D-glycerate (R01518, EC 5.4.2.12). Catalysed by 2,3-bisphosphoglycerate-independent phosphoglycerate mutase: gpmI (OM944_13125).
9. 2-Phospho-D-glycerate <=> Phosphoenolpyruvate. 2-Phospho-D-glycerate <=> Phosphoenolpyruvate + H2O (R00658, EC 4.2.1.11). Catalysed by enolase 1/2/3: eno (OM944_15945).
10. Phosphoenolpyruvate => Pyruvate. Reaction R00200.

Reaction sequence 2 (genes listed for only part of it)
1. Oxaloacetate => Phosphoenolpyruvate. ATP + Oxaloacetate <=> ADP + Phosphoenolpyruvate + CO2 (R00341, EC 4.1.1.49). Catalysed by phosphoenolpyruvate carboxykinase (ATP): pckA (OM944_02600).
2. Phosphoenolpyruvate <=> 2-Phospho-D-glycerate. Reaction R00658 (eno), as in step 9 of reaction sequence 1.
3. 2-Phospho-D-glycerate <=> 3-Phospho-D-glycerate. Reaction R01518 (gpmI), as in step 8 of reaction sequence 1.
4. 3-Phospho-D-glycerate <=> 3-Phospho-D-glyceroyl phosphate. Reaction R01512.
5. 3-Phospho-D-glyceroyl phosphate <=> D-Glyceraldehyde 3-phosphate. Reaction R01061 (gap), as in step 6 of reaction sequence 1.
6. D-Glyceraldehyde 3-phosphate <=> Glycerone phosphate. Reaction R01015 (tpiA), as in step 5 of reaction sequence 1.
7. Glycerone phosphate + D-Glyceraldehyde 3-phosphate <=> D-Fructose 1,6-bisphosphate. Reaction R01068 (fbaA), as in step 4 of reaction sequence 1.
8. D-Fructose 1,6-bisphosphate => D-Fructose 6-phosphate. D-Fructose 1,6-bisphosphate + H2O <=> D-Fructose 6-phosphate + Orthophosphate (R00762, EC 3.1.3.11). Catalysed by fructose-1,6-bisphosphatase I: fbp (OM944_09820).

Further reactions
  Pyruvate + Thiamin diphosphate => 2-(alpha-Hydroxyethyl)thiamine diphosphate. Pyruvate + Thiamin diphosphate <=> 2-(alpha-Hydroxyethyl)thiamine diphosphate + CO2 (R00014, EC 1.2.4.1). Catalysed by pyruvate dehydrogenase E1 component subunit alpha: pdhA (OM944_15070).
  2-(alpha-Hydroxyethyl)thiamine diphosphate + Enzyme N6-(lipoyl)lysine <=> [Dihydrolipoyllysine-residue acetyltransferase] S-acetyldihydrolipoyllysine + Thiamin diphosphate (R03270, EC 1.2.4.1). Catalysed by pyruvate dehydrogenase E1 component subunit alpha: pdhA.
  Enzyme N6-(dihydrolipoyl)lysine <=> Enzyme N6-(lipoyl)lysine. Enzyme N6-(dihydrolipoyl)lysine + NAD+ <=> Enzyme N6-(lipoyl)lysine + NADH + H+ (R07618, EC 1.8.1.4). Catalysed by dihydrolipoyl dehydrogenase: lpdA (OM944_10085), lpdA (OM944_16590).
  beta-D-Glucose => beta-D-Glucose 6-phosphate. ATP + beta-D-Glucose <=> ADP + beta-D-Glucose 6-phosphate (R01600, EC 2.7.1.2). Catalysed by glucokinase: OM944_18770.
  alpha-D-Glucose 6-phosphate <=> beta-D-Glucose 6-phosphate (R02739, EC 5.3.1.9). Catalysed by glucose-6-phosphate isomerase: pgi.
  alpha-D-Glucose 6-phosphate <=> beta-D-Fructose 6-phosphate (R02740, EC 5.3.1.9). Catalysed by glucose-6-phosphate isomerase: pgi.
  Acetate => Acetyl-CoA. ATP + Acetate + CoA <=> AMP + Diphosphate + Acetyl-CoA (R00235, EC 6.2.1.1). Catalysed by acetyl-CoA synthetase: acs (OM944_11375).
  Acetaldehyde <=> Acetate. Acetaldehyde + NAD+ + H2O <=> Acetate + NADH + H+ (R00710, EC 1.2.1.3). Catalysed by aldehyde dehydrogenase (NAD+): OM944_13985.
  D-Glucose 1-phosphate => alpha-D-Glucose. D-Glucose 1-phosphate + H2O <=> alpha-D-Glucose + Orthophosphate (R00947, EC 3.1.3.10). Catalysed by glucose-1-phosphatase: OM944_01770.

This pathway is Glycolysis / Gluconeogenesis - Algoriphagus halophytocola.
KEGG pathway ahao00010
Class: Metabolism > Carbohydrate metabolism

Glycolysis is the process of converting glucose into pyruvate and generating small amounts of ATP (energy) and NADH (reducing power). It is a central pathway that produces important precursor metabolites: six-carbon compounds of glucose-6P and fructose-6P and three-carbon compounds of glycerone-P, glyceraldehyde-3P, glycerate-3P, phosphoenolpyruvate, and pyruvate. Acetyl-CoA, another important precursor metabolite, is produced by oxidative decarboxylation of pyruvate. When the enzyme genes of this pathway are examined in completely sequenced genomes, the reaction steps of three-carbon compounds from glycerone-P to pyruvate form a conserved core module, which is found in almost all organisms and which sometimes contains operon structures in bacterial genomes. Gluconeogenesis is a synthesis pathway of glucose from noncarbohydrate precursors. It is essentially a reversal of glycolysis with minor variations of alternative paths.

Modules complete in this genome
  Glycolysis, core module involving three-carbon compounds (M00002)
  Gluconeogenesis, oxaloacetate => fructose-6P (M00003)
  Glycolysis (Embden-Meyerhof pathway), glucose => pyruvate (M00001)
